Thyroid hormone signaling pathway - Mustela putorius furo (domestic ferret)
KEGG pathway mpuf04919
Organism: Mustela putorius furo (domestic ferret) (Eukaryotes > Animals > Mammals > Carnivora)
The steps and any description are KEGG's general ones. This genome's genes are matched to them by orthology.
Class: Organismal Systems > Endocrine system

The thyroid hormones (THs) are important regulators of growth, development and metabolism. The action of TH is mainly mediated by T3 (3,5,3'-triiodo-L-thyronine). Thyroid hormones, L-thyroxine (T4) and T3 enter the cell through transporter proteins. Although the major form of TH in the blood is T4, it is converted to the more active hormone T3 within cells. T3 binds to nuclear thyroid hormone receptors (TRs), which functions as a ligand-dependent transcription factor and controls the expression of target genes (genomic action). Nongenomic mechanisms of action is initiated at the integrin receptor. The plasma membrane alpha(v)beta(3)-integrin has distinct binding sites for T3 and T4. One binding site binds only T3 and activates the phosphatidylinositol 3-kinase (PI3K) pathway. The other binding site binds both T3 and T4 and activates the ERK1/2 MAP kinase pathway.

## Interactions and regulation (reference wiring, genes placed by orthology)
- Triiodothyronine activates the complex of ITGB3 + ITGAV/101690880 [ITGAV].
- The complex of ITGB3 + ITGAV/101690880 [ITGAV] indirectly activates PLCB2 group (PLCB2, PLCB1, PLCB4, PLCB3, PLCD4, PLCD1, PLCD3, PLCE1, PLCG1, PLCG2, PLCZ1) and HRAS/KRAS/NRAS.
- HRAS/KRAS/NRAS activates RAF1.
- RAF1 activates MAP2K1/MAP2K2 by phosphorylation.
- MAP2K1/MAP2K2 activates MAPK1/MAPK3 by phosphorylation.
- MAPK1/MAPK3 activates STAT1, TP53, ESR1 and THRB by phosphorylation.
- MAPK1/MAPK3 activates ATP1A3 group (ATP1A3, ATP1A2, ATP1A4, ATP1A1, ATP1B1, ATP1B2, ATP1B4, ATP1B3, FXYD2).
- PLCB2 group activates D-myo-Inositol 1,4,5-trisphosphate and Diacylglycerol.
- Diacylglycerol activates PRKCA/PRKCB/PRKCG.
- PRKCA/PRKCB/PRKCG indirectly activates MAPK1/MAPK3.
- PRKCA/PRKCB/PRKCG activates SLC9A1 by phosphorylation.
- 3',5'-Cyclic AMP activates PRKACA/PRKACB.
- PRKACA/PRKACB activates MAP2K1/MAP2K2.
- The complex of NCOR1 + SIN3A + HDAC2/HDAC1/HDAC3 binds the complex of THRA/THRB + RXRA/RXRB/RXRG.
- Triiodothyronine binds THRA/THRB.
- Thyroxine activates the complex of ITGB3 + ITGAV/101690880 [ITGAV].
- Calcium cation activates PRKCA/PRKCB/PRKCG.
- The complex of KAT2A/KAT2B + NCOA1/NCOA2/NCOA3 + CREBBP/EP300 binds the complex of THRA/THRB + RXRA/RXRB/RXRG.
- The complex of MED4 group (MED4, MED12, MED12L, MED13, MED13L, MED14, MED16, MED17, MED24, MED27, MED30) + MED1 + MED4 group binds the complex of THRA/THRB + RXRA/RXRB/RXRG.
- Triiodothyronine activates the complex of ITGB3 + ITGAV/101690880 [ITGAV].
- The complex of ITGB3 + ITGAV/101690880 [ITGAV] activates SRC.
- SRC activates PIK3CD group (PIK3CD, PIK3CB, PIK3CA, PIK3R2, PIK3R3, PIK3R1) by phosphorylation.
- PIK3CD group indirectly activates ATP1A3 group.
- PIK3CD group activates Phosphatidylinositol-3,4,5-trisphosphate.
- PIK3CD group activates THRA.
- PIK3CD group indirectly induces expression of RCAN2 and HIF1A.
- Phosphatidylinositol-3,4,5-trisphosphate activates AKT1/AKT3/AKT2.
- AKT1/AKT3/AKT2 activates MDM2, TBC1D4 and PFKFB2 by phosphorylation.
- AKT1/AKT3/AKT2 inhibits GSK3B, TSC2, BAD, FOXO1 and CASP9 by phosphorylation.
- TSC2 inhibits RHEB.
- RHEB activates MTOR.
- GSK3B inhibits CTNNB1 by phosphorylation.
- MDM2 inhibits TP53.
- HIF1A induces expression of SLC2A1 and PFKP/PFKL/PFKM.
- THRB induces expression of CCND1, GATA4, RCAN1, HIF1A, MYC, MYH6/101673577 [MYH6_7], ATP2A3/ATP2A1/ATP2A2, PLN, WNT4 and CTNNB1.
- Triiodothyronine binds THRB and THRA.
- THRB activates PIK3CD group.
- PDPK1 activates AKT1/AKT3/AKT2.
- THRA induces expression of MYH6/101673577 [MYH6_7], ATP2A3/ATP2A1/ATP2A2, PLN, WNT4, CTNNB1, NOTCH1 group (NOTCH1, NOTCH2, NOTCH3, NOTCH4) and BMP4.
- Thyroxine binds THRA.
- THRA activates ACTG1/ACTB.

## Genes
- WNT4 (101687072): protein Wnt-4 isoform X1 [K00408]
- PFKP (101675626): ATP-dependent 6-phosphofructokinase, platelet type isoform X1 [K00850; EC 2.7.1.11]
- PFKL (101685727): ATP-dependent 6-phosphofructokinase, liver type [K00850; EC 2.7.1.11]
- PFKM (101688513): ATP-dependent 6-phosphofructokinase, muscle type isoform X1 [K00850; EC 2.7.1.11]
- PIK3CD (101676567): phosphatidylinositol 4,5-bisphosphate 3-kinase catalytic subunit delta isoform isoform X1 [K00922; EC 2.7.1.153]
- PIK3CB (101681650): phosphatidylinositol 4,5-bisphosphate 3-kinase catalytic subunit beta isoform isoform X1 [K00922; EC 2.7.1.153]
- PIK3CA (101684443): phosphatidylinositol 4,5-bisphosphate 3-kinase catalytic subunit alpha isoform [K00922; EC 2.7.1.153]
- PLCG1 (101685356): 1-phosphatidylinositol 4,5-bisphosphate phosphodiesterase gamma-1 isoform X1 [K01116; EC 3.1.4.11]
- FXYD2 (101671400): uncharacterized protein LOC101671400 isoform X1 [K01538]
- ATP1A3 (101677161): sodium/potassium-transporting ATPase subunit alpha-3 [K01539; EC 7.2.2.13]
- ATP1A2 (101678357): sodium/potassium-transporting ATPase subunit alpha-2 [K01539; EC 7.2.2.13]
- ATP1A4 (101678857): sodium/potassium-transporting ATPase subunit alpha-4 isoform X1 [K01539; EC 7.2.2.13]
- ATP1A1 (101689482): sodium/potassium-transporting ATPase subunit alpha-1 isoform X2 [K01539; EC 7.2.2.13]
- ATP1B1 (101677205): sodium/potassium-transporting ATPase subunit beta-1 [K01540]
- ATP1B2 (101679289): sodium/potassium-transporting ATPase subunit beta-2 [K01540]
- ATP1B4 (101681278): protein ATP1B4 isoform X1 [K01540]
- ATP1B3 (101693106): sodium/potassium-transporting ATPase subunit beta-3 [K01540]
- DIO1 (101687410): type I iodothyronine deiodinase [K01562; EC 1.21.99.4]
- CTNNB1 (101689502): catenin beta-1 [K02105]
- BAD (101686427): bcl2-associated agonist of cell death [K02158]
- NOTCH1 (101683079): neurogenic locus notch homolog protein 1 [K02599]
- PIK3R2 (101680399): phosphatidylinositol 3-kinase regulatory subunit beta [K02649]
- PIK3R3 (101683594): phosphoinositide-3-kinase regulatory subunit alpha/beta/delta [K02649]
- PIK3R1 (101683710): phosphatidylinositol 3-kinase regulatory subunit alpha isoform X1 [K02649]
- PRKCA (101679339): protein kinase C alpha type isoform X1 [K02677; EC 2.7.11.13]
- HRAS (101681355): GTPase HRas isoform X1 [K02833]
- GSK3B (101692999): glycogen synthase kinase-3 beta isoform X1 [K03083; EC 2.7.11.26]
- PRKACA (101681986): cAMP-dependent protein kinase catalytic subunit alpha isoform X1 [K04345; EC 2.7.11.11]
- PRKACB (101692436): cAMP-dependent protein kinase catalytic subunit beta isoform X1 [K04345; EC 2.7.11.11]
- RAF1 (101690482): RAF proto-oncogene serine/threonine-protein kinase isoform X1 [K04366; EC 2.7.11.1]
- MAP2K1 (101680975): dual specificity mitogen-activated protein kinase kinase 1 isoform X1 [K04368; EC 2.7.12.2]
- MAP2K2 (101678743): dual specificity mitogen-activated protein kinase kinase 2 [K04369; EC 2.7.12.2]
- MAPK1 (101671073): mitogen-activated protein kinase 1 [K04371; EC 2.7.11.24]
- MAPK3 (101679748): mitogen-activated protein kinase 3 [K04371; EC 2.7.11.24]
- MYC (101689754): myc proto-oncogene protein isoform X3 [K04377]
- CASP9 (101681290): caspase-9 [K04399; EC 3.4.22.62]
- TP53 (101677794): cellular tumor antigen p53 [K04451]
- AKT1 (101676895): RAC-alpha serine/threonine-protein kinase [K04456; EC 2.7.11.1]
- AKT3 (101679776): RAC-gamma serine/threonine-protein kinase isoform X1 [K04456; EC 2.7.11.1]
- AKT2 (101687324): RAC-beta serine/threonine-protein kinase isoform X1 [K04456; EC 2.7.11.1]
- CREBBP (101681230): CREB-binding protein isoform X1 [K04498; EC 2.3.1.48]
- EP300 (101686721): histone acetyltransferase p300 [K04498; EC 2.3.1.48]
- CCND1 (101670844): G1/S-specific cyclin-D1 [K04503]
- NCOR1 (101677398): nuclear receptor corepressor 1 isoform X14 [K04650]
- BMP4 (101670047): bone morphogenetic protein 4 [K04662]
- THRA (101687930): thyroid hormone receptor alpha [K05547]
- ACTG1 (101679540): actin, cytoplasmic 2 [K05692]
- ACTB (101686268): actin, cytoplasmic 1 [K05692]
- SRC (106003305): proto-oncogene tyrosine-protein kinase Src isoform X1 [K05704; EC 2.7.10.2]
- SLC9A1 (101671364): sodium/hydrogen exchanger 1 [K05742]
- PLN (101682416): cardiac phospholamban [K05852]
- ATP2A3 (101674156): sarcoplasmic/endoplasmic reticulum calcium ATPase 3 isoform X1 [K05853; EC 7.2.2.10]
- ATP2A1 (101688541): sarcoplasmic/endoplasmic reticulum calcium ATPase 1 isoform X1 [K05853; EC 7.2.2.10]
- ATP2A2 (101690442): sarcoplasmic/endoplasmic reticulum calcium ATPase 2 [K05853; EC 7.2.2.10]
- PLCD4 (101678402): 1-phosphatidylinositol 4,5-bisphosphate phosphodiesterase delta-4 [K05857; EC 3.1.4.11]
- PLCD1 (101686107): 1-phosphatidylinositol 4,5-bisphosphate phosphodiesterase delta-1 isoform X1 [K05857; EC 3.1.4.11]
- PLCD3 (101691391): 1-phosphatidylinositol 4,5-bisphosphate phosphodiesterase delta-3 isoform X1 [K05857; EC 3.1.4.11]
- PLCB2 (101673753): 1-phosphatidylinositol 4,5-bisphosphate phosphodiesterase beta-2 isoform X1 [K05858; EC 3.1.4.11]
- PLCB1 (101678347): 1-phosphatidylinositol 4,5-bisphosphate phosphodiesterase beta-1 isoform X2 [K05858; EC 3.1.4.11]
- PLCB4 (101679345): 1-phosphatidylinositol 4,5-bisphosphate phosphodiesterase beta-4 isoform X1 [K05858; EC 3.1.4.11]
- PLCB3 (101687768): 1-phosphatidylinositol 4,5-bisphosphate phosphodiesterase beta-3 [K05858; EC 3.1.4.11]
- PLCG2 (101670617): 1-phosphatidylinositol 4,5-bisphosphate phosphodiesterase gamma-2 [K05859; EC 3.1.4.11]
- PLCE1 (101689486): 1-phosphatidylinositol 4,5-bisphosphate phosphodiesterase epsilon-1 isoform X2 [K05860; EC 3.1.4.11]
- PLCZ1 (101693846): 1-phosphatidylinositol 4,5-bisphosphate phosphodiesterase zeta-1 isoform X1 [K05861; EC 3.1.4.11]
- KAT2A (101670315): histone acetyltransferase KAT2A isoform X1 [K06062; EC 2.3.1.48]
- KAT2B (101686193): histone acetyltransferase KAT2B [K06062; EC 2.3.1.48]
- HDAC2 (101680954): histone deacetylase 2 isoform X2 [K06067; EC 3.5.1.98]
- HDAC1 (101681953): histone deacetylase 1 [K06067; EC 3.5.1.98]
- PDPK1 (101687213): 3-phosphoinositide-dependent protein kinase 1 [K06276; EC 2.7.11.1]
- ITGAV (101681626): integrin alpha-V [K06487]
- 101690880: LOW QUALITY PROTEIN: integrin alpha-V-like [K06487]
- ITGB3 (101683751): integrin beta-3 [K06493]
- MDM2 (101689782): E3 ubiquitin-protein ligase Mdm2 isoform X1 [K06643; EC 2.3.2.27]
- FOXO1 (101690363): forkhead box protein O1 [K07201]
- MTOR (101676245): serine/threonine-protein kinase mTOR [K07203; EC 2.7.11.1]
- TSC2 (101672308): tuberin isoform X1 [K07207]
- RHEB (101677712): GTP-binding protein Rheb [K07208]
- SLC2A1 (101680003): solute carrier family 2, facilitated glucose transporter member 1 isoform X2 [K07299]
- DIO3 (101681341): type III iodothyronine deiodinase [K07754; EC 1.21.99.3]
- KRAS (101681333): GTPase KRas isoform X3 [K07827]
- NRAS (101683038): GTPase NRas [K07828]
- SLC16A10 (101673668): monocarboxylate transporter 10 [K08187]
- SLC16A2 (101682795): monocarboxylate transporter 8 [K08231]
- HIF1A (101692645): hypoxia-inducible factor 1-alpha [K08268]
- THRB (101673177): thyroid hormone receptor beta isoform X1 [K08362]
- RXRA (101685997): retinoic acid receptor RXR-alpha isoform X1 [K08524]
- RXRB (101679943): retinoic acid receptor RXR-beta isoform X1 [K08525]
- RXRG (101693923): retinoic acid receptor RXR-gamma isoform X1 [K08526]
- ESR1 (101690352): estrogen receptor isoform X1 [K08550]
- SLCO1C1 (101690938): solute carrier organic anion transporter family member 1C1 isoform X1 [K08747]
- NCOA1 (101694173): nuclear receptor coactivator 1 isoform X1 [K09101; EC 2.3.1.48]
- GATA4 (101692299): transcription factor GATA-4 isoform X1 [K09183]
- STAT1 (101686596): signal transducer and activator of transcription 1-alpha/beta [K11220]
- NCOA2 (101678798): nuclear receptor coactivator 2 [K11255]
- NCOA3 (101689280): nuclear receptor coactivator 3 isoform X1 [K11256; EC 2.3.1.48]
- HDAC3 (101671294): histone deacetylase 3 isoform X1 [K11404; EC 3.5.1.98]
- SIN3A (101683686): paired amphipathic helix protein Sin3a isoform X1 [K11644]
- MED17 (101691626): mediator of RNA polymerase II transcription subunit 17 [K15133]
- MED30 (101691276): mediator of RNA polymerase II transcription subunit 30 [K15143]
- MED1 (101674642): mediator of RNA polymerase II transcription subunit 1 [K15144]
- MED4 (101686480): mediator of RNA polymerase II transcription subunit 4 [K15146]
- MED14 (101678668): mediator of RNA polymerase II transcription subunit 14 [K15156]
- MED16 (101684435): mediator of RNA polymerase II transcription subunit 16 [K15159]
- MED12 (101679261): mediator of RNA polymerase II transcription subunit 12 [K15162]
- MED12L (101687988): mediator of RNA polymerase II transcription subunit 12 [K15162]
- MED13 (101670306): mediator of RNA polymerase II transcription subunit 13 [K15164]
- MED13L (101687691): mediator of RNA polymerase II transcription subunit 13 [K15164]
- MED24 (101688509): mediator of RNA polymerase II transcription subunit 24 [K15167]
- MED27 (101681623): mediator of RNA polymerase II transcription subunit 27 [K15170]
- 101673577: myosin-7 [K17751]
- MYH6 (101673860): myosin-6 [K17751]
- RCAN1 (101680381): calcipressin-1 [K17901]
- TBC1D4 (101683940): TBC1 domain family member 4 [K17902]
- RCAN2 (101677612): calcipressin-2 [K17903]
- DIO2 (101684270): LOW QUALITY PROTEIN: type II iodothyronine deiodinase [K17904; EC 1.21.99.4]
- PFKFB2 (101694036): 6-phosphofructo-2-kinase\/fructose-2, 6-bisphosphatase 2 isoform X1 [K19029; EC 2.7.1.105, 3.1.3.46]
- PRKCB (101680372): protein kinase C beta type isoform X1 [K19662; EC 2.7.11.13]
- PRKCG (101671536): protein kinase C gamma type [K19663; EC 2.7.11.13]
- NOTCH2 (101678036): neurogenic locus notch homolog protein 2 [K20994]
- NOTCH3 (101690584): neurogenic locus notch homolog protein 3 [K20995]
- NOTCH4 (101681263): neurogenic locus notch homolog protein 4 [K20996]
